Phosphatidylglycerol biosynthesis in Ruegeria marisrubri

Class: Phospholipid metabolism. Proteins placed by automatic annotation (unreviewed entries).

Sub-pathway: phosphatidylglycerol from CDP-diacylglycerol
Step 2 of 2: phosphatidylglycerophosphatase (EC 3.1.3.27). Genes: AVO45_03775 (A0A101CZD3)
  a 1,2-diacyl-sn-glycero-3-phospho-(1'-sn-glycero-3'-phosphate) + H2O = a 1,2-diacyl-sn-glycero-3-phospho-(1'-sn-glycerol) + phosphate [RHEA:33751]
